Nitrate reduction (assimilation) in Shewanella violacea DSS12

Class: Nitrogen metabolism. Proteins placed by automatic annotation (unreviewed entries).

Other members. Genes: nirB-2 (SVI_3519, D4ZBU5), nirB-1 (SVI_2699, D4ZLX1)
